Organism: Homo sapiens

Components:
1. FAM107A (Actin-associated protein FAM107A, UniProt O95990)
2. MN1 (Transcriptional activator MN1, UniProt Q10571)
3. LMO3 (LIM domain only protein 3, UniProt Q8TAP4)

hu.MAP: huMAP3_14991.1
Evidence: machine learning method evidence used in automatic assertion (ECO:0008004)

Complex: Predicted complex FAM107A-LMO3-MN1
Complex Portal accession: CPX-22795